Lipopolysaccharide biosynthesis in Methylobacterium haplocladii

Class: Bacterial outer membrane biogenesis. Proteins placed by automatic annotation (unreviewed entries).

Member: 3-deoxy-8-phosphooctulonate synthase (EC 2.5.1.55). Genes: kdsA (MHA02_34430, A0A512ITR3)
  D-arabinose 5-phosphate + phosphoenolpyruvate + H2O = 3-deoxy-alpha-D-manno-2-octulosonate-8-phosphate + phosphate [RHEA:14053]
